L-histidine degradation into L-glutamate in Viridibacillus arvi

Class: Amino-acid degradation. Proteins placed by automatic annotation (unreviewed entries).

Sub-pathway: N-formimidoyl-L-glutamate from L-histidine
Step 1 of 3: histidine ammonia-lyase (EC 4.3.1.3). Genes: hutH (AMD00_19300, A0A0M0L9L6), AMD00_04755 (A0A0M0LLH3)
  L-histidine = trans-urocanate + NH4(+) [RHEA:21232]
Step 2 of 3: urocanate hydratase (EC 4.2.1.49). Genes: hutU (AMD00_04735, A0A0M0LL37), AMD00_04780 (A0A0M0LL84)
  4-imidazolone-5-propanoate = trans-urocanate + H2O [RHEA:13101]
Step 3 of 3: imidazolonepropionase (EC 3.5.2.7). Genes: hutI (AMD00_04730, A0A0M0LM13)
  4-imidazolone-5-propanoate + H2O = N-formimidoyl-L-glutamate [RHEA:23660]

Sub-pathway: L-glutamate from N-formimidoyl-L-glutamate (hydrolase route)
Step 1 of 1: formimidoylglutamase (EC 3.5.3.8). Genes: hutG (AMD00_08100, A0A0M0LMS7)
  N-formimidoyl-L-glutamate + H2O = formamide + L-glutamate [RHEA:22492]
